Isopentenyl diphosphate biosynthesis via mevalonate pathway in Pseudomonas palleroniana

Class: Isoprenoid biosynthesis. Proteins placed by automatic annotation (unreviewed entries).

Other members. Genes: C9383_01300 (A0A2T4G8N0)
